Protoporphyrin-IX biosynthesis in Aegotheles bennettii

Class: Porphyrin-containing compound metabolism. Proteins placed by automatic annotation (unreviewed entries).

Sub-pathway: 5-aminolevulinate from glycine
Step 1 of 1: 5-aminolevulinate synthase (EC 2.3.1.37). Genes: Alas1 (AEGBEN_R03343, A0A7K6U6Y1)
  succinyl-CoA + glycine + H(+) = 5-aminolevulinate + CO2 + CoA [RHEA:12921]

Sub-pathway: coproporphyrinogen-III from 5-aminolevulinate
Step 1 of 4: porphobilinogen synthase (EC 4.2.1.24). Genes: Alad (AEGBEN_R01815, A0A7K6TSN6)
  2 5-aminolevulinate = porphobilinogen + 2 H2O + H(+) [RHEA:24064]
Step 2 of 4: hydroxymethylbilane synthase (EC 2.5.1.61). Genes: Hmbs (AEGBEN_R01782, A0A7K6UEN2)
  4 porphobilinogen + H2O = hydroxymethylbilane + 4 NH4(+) [RHEA:13185]
Step 3 of 4: uroporphyrinogen-III synthase (EC 4.2.1.75). Genes: Uros (AEGBEN_R05045, A0A7K6TRF6)
  hydroxymethylbilane = uroporphyrinogen III + H2O [RHEA:18965]
Step 4 of 4: uroporphyrinogen decarboxylase (EC 4.1.1.37). Genes: Urod (AEGBEN_R03303, A0A7K6UFH3)
  uroporphyrinogen III + 4 H(+) = coproporphyrinogen III + 4 CO2 [RHEA:19865]
  uroporphyrinogen I + 4 H(+) = coproporphyrinogen I + 4 CO2 [RHEA:31239]

Sub-pathway: protoporphyrinogen-IX from coproporphyrinogen-III (O2 route)
Step 1 of 1: coproporphyrinogen oxidase (EC 1.3.3.3). Genes: Cpox (AEGBEN_R03744, A0A7K6TSR5)
  coproporphyrinogen III + O2 + 2 H(+) = protoporphyrinogen IX + 2 CO2 + 2 H2O [RHEA:18257]
